Organism: Takifugu rubripes. Proteins placed by automatic annotation (unreviewed entries).

Other members. Genes: cyp7a1 (H2TTH3)

Pathway: bile acid biosynthesis (lipid metabolism) in Takifugu rubripes.
